Riboflavin biosynthesis in Flavobacterium suncheonense GH29-5 = DSM 17707

Class: Cofactor biosynthesis. Proteins placed by automatic annotation (unreviewed entries).

Sub-pathway: 2-hydroxy-3-oxobutyl phosphate from D-ribulose 5-phosphate
Step 1 of 1: 3,4-dihydroxy-2-butanone-4-phosphate synthase (EC 4.1.99.12). Genes: ribB (Q764_01735, A0A0A2MRI0)
  D-ribulose 5-phosphate = (2S)-2-hydroxy-3-oxobutyl phosphate + formate + H(+) [RHEA:18457]

Sub-pathway: 5-amino-6-(D-ribitylamino)uracil from GTP
Step 2 of 4: diaminohydroxyphosphoribosylaminopyrimidine deaminase (EC 3.5.4.26); 5-amino-6-(5-phosphoribosylamino)uracil reductase (EC 1.1.1.193). Genes: Q764_07600 (A0A0A2MDW3)
  2,5-diamino-6-hydroxy-4-(5-phosphoribosylamino)-pyrimidine + H2O + H(+) = 5-amino-6-(5-phospho-D-ribosylamino)uracil + NH4(+) [RHEA:21868]
  5-amino-6-(5-phospho-D-ribitylamino)uracil + NADP(+) = 5-amino-6-(5-phospho-D-ribosylamino)uracil + NADPH + H(+) [RHEA:17845]

Sub-pathway: riboflavin from 2-hydroxy-3-oxobutyl phosphate and 5-amino-6-(D-ribitylamino)uracil
Step 1 of 2: 6,7-dimethyl-8-ribityllumazine synthase (EC 2.5.1.78). Genes: ribH (Q764_04130, A0A0A2MPR5)
  (2S)-2-hydroxy-3-oxobutyl phosphate + 5-amino-6-(D-ribitylamino)uracil = 6,7-dimethyl-8-(1-D-ribityl)lumazine + phosphate + 2 H2O + H(+) [RHEA:26152]
